# Efferocytosis - Luteimonas granuli
KEGG pathway lug04148
Organism: Luteimonas granuli (Prokaryotes > Bacteria > other Gammaproteobacteria > Luteimonas)
Derived from the reference map by orthology, which does not show that the pathway is active here.
Only part of this genome's gene assignments is listed here.
Class: Cellular Processes > Transport and catabolism

[Genes]
petA (FPZ22_04020): ubiquinol-cytochrome c reductase iron-sulfur subunit [K00411; EC 7.1.1.8]
rocF (FPZ22_08980): arginase [K01476; EC 3.5.3.1]
